A KEGG organism pathway
Organism: Desulfonema magnum (Prokaryotes > Bacteria > Thermodesulfobacteriota > Desulfonema)
Genes are placed on KEGG's reference pathway by orthology. The organism may not use every step.

## Reaction sequence 1 (genes listed for only part of it)
1) D-Glucose 1-phosphate => UDP-glucose. UTP + D-Glucose 1-phosphate <=> Diphosphate + UDP-glucose (R00289, EC 2.7.7.9). Catalysed by UTP--glucose-1-phosphate uridylyltransferase: dnm_084400.
2) UDP-glucose => Amylose. Reaction R00292. No gene is listed for this step.
3) From the substrate of step 1: D-Glucose 1-phosphate => ADP-glucose. Reaction R00948. No gene is listed for this step.
4) ADP-glucose => Amylose. ADP-glucose + Amylose <=> ADP + Amylose (R02421, EC 2.4.1.21). Catalysed by starch synthase: dnm_012600.
5) Amylose <=> Starch (R02110, EC 2.4.1.18). Catalysed by 1,4-alpha-glucan branching enzyme: glgB (dnm_012590).

## Reaction sequence 2
1) Starch => D-Glucose 1-phosphate. Starch + Orthophosphate <=> Amylose + D-Glucose 1-phosphate (R02111, EC 2.4.1.1). Catalysed by glycogen phosphorylase: dnm_045230; 4-alpha-glucanotransferase: dnm_021390.
2) D-Glucose 1-phosphate <=> D-Glucose 6-phosphate (R08639, EC 5.4.2.2). Catalysed by phosphomannomutase / phosphoglucomutase: algC (dnm_045380).

## Further reactions
- D-Glucose 6-phosphate <=> D-Fructose 6-phosphate (R00771, EC 5.3.1.9). Catalysed by glucose-6-phosphate isomerase: pgi (dnm_052480).
- Maltose => D-Glucose + Amylose. Amylose + n D-Glucose <=> n Maltose (R05196, EC 2.4.1.25). Catalysed by 4-alpha-glucanotransferase: dnm_021390.

This pathway is Starch and sucrose metabolism - Desulfonema magnum.
KEGG pathway dmm00500
Class: Metabolism > Carbohydrate metabolism
